Nucleotide Salvage Pathway in Thermosipho affectus ik275mar
Subsystem of EMBL GEMs Thermosipho affectus ik275mar, a genome-scale metabolic model of Thermosipho affectus ik275mar. It holds 88 reactions and 49 genes.
The model file names no subsystems; reactions are grouped by the subsystem or pathway that their identifiers have in BiGG, VMH, KEGG or MetaCyc, so a group may be only a fragment of its pathway.

reaction | equation | compartment | EC | gene rule | PMID
ADK1: Adenylate kinase | AMP + ATP ⇌ 2 ADP | cytosol | 2.7.4.3 | WP_077198349.1 | -
ADK3: Adentylate kinase (GTP) | AMP + GTP ⇌ ADP + GDP | cytosol | 2.7.4.4 | WP_075665342.1 | -
ADNCYC: Adenylate cyclase | ATP → CAMP + Diphosphate | cytosol | 4.6.1.1 | WP_077197982.1 | -
PDE1: 3',5'-cyclic-nucleotide phosphodiesterase | CAMP + H2O → AMP + H+ | cytosol | 3.1.4.53 | WP_077198235.1 | -
ATPHs: ATP amine hydrolysis (spontaneous) | ATP + H+ + H2O → ITP + Ammonium | cytosol | 3.5.4.18 | none (spontaneous) | -
NTP10: Nucleoside-triphosphatase (ITP) | H2O + ITP → H+ + IDP + Phosphate | cytosol | 3.6.1.5 | WP_077198653.1 | -
NTPP9: Nucleoside triphosphate pyrophosphorylase (itp) | H2O + ITP → H+ + IMP + Diphosphate | cytosol | 3.6.1.8 | WP_077197900.1 | -
NTD11: 5'-nucleotidase (IMP) | H2O + IMP → Inosine + Phosphate | cytosol | 3.1.3.5 | WP_075665799.1 or WP_077197873.1 | -
PUNP5: Purine-nucleoside phosphorylase (Inosine) | Inosine + Phosphate ⇌ Hypoxanthine + Alpha-D-Ribose 1-phosphate | cytosol | 2.4.2.15 | WP_077198205.1 or WP_077198668.1 | -
HXAND: Hypoxanthine dehydrogenase | H2O + Hypoxanthine + NAD+ → H+ + NADH + Xanthine | cytosol | 1.17.1.4 | WP_075666338.1 or WP_077197675.1 or (WP_075666341.1 and WP_077197675.1) or (WP_075666340.1 and WP_075666341.1 and WP_077197675.1) | -
PUNP7: Purine-nucleoside phosphorylase (Xanthosine) | Phosphate + Xanthosine ⇌ Alpha-D-Ribose 1-phosphate + Xanthine | cytosol | 2.4.2.1 | WP_077198668.1 | -
PUNP1: Purine-nucleoside phosphorylase (Adenosine) | Adenosine + Phosphate ⇌ Adenine + Alpha-D-Ribose 1-phosphate | cytosol | 2.4.2.1 | WP_077198205.1 or WP_077198668.1 | -
ADD: Adenine deaminase | Adenine + H+ + H2O → Hypoxanthine + Ammonium | cytosol | 3.5.4.2 | WP_077197676.1 | -
HXPRT: Hypoxanthine phosphoribosyltransferase (Hypoxanthine) | Hypoxanthine + 5-Phospho-alpha-D-ribose 1-diphosphate → IMP + Diphosphate | cytosol | 2.4.2.8 | WP_077198690.1 | -
PUNP6: Purine-nucleoside phosphorylase (Deoxyinosine) | Deoxyinosine + Phosphate ⇌ 2-Deoxy-D-ribose 1-phosphate + Hypoxanthine | cytosol | 2.4.2.4 | WP_077198668.1 | -
PUNP2: Purine-nucleoside phosphorylase (Deoxyadenosine) | Deoxyadenosine + Phosphate ⇌ 2-Deoxy-D-ribose 1-phosphate + Adenine | cytosol | 2.4.2.1 | WP_077198205.1 or WP_077198668.1 | -
PUNP4: Purine-nucleoside phosphorylase (Deoxyguanosine) | Deoxyguanosine + Phosphate ⇌ 2-Deoxy-D-ribose 1-phosphate + Guanine | cytosol | 2.4.2.4 | WP_077198205.1 or WP_077198668.1 | -
TMDPP: Thymidine phosphorylase | Phosphate + Thymidine ⇌ 2-Deoxy-D-ribose 1-phosphate + Thymine | cytosol | 2.4.2.4 | WP_075665177.1 | -
GUAPRT: Guanine phosphoribosyltransferase | Guanine + 5-Phospho-alpha-D-ribose 1-diphosphate → GMP + Diphosphate | cytosol | 2.4.2.8 | WP_075665179.1 | -
GK1: Guanylate kinase (GMP:ATP) | ATP + GMP ⇌ ADP + GDP | cytosol | 2.7.4.8 | WP_075665342.1 | -
NTD9: 5'-nucleotidase (GMP) | GMP + H2O → Guanosine + Phosphate | cytosol | 3.1.3.5 | WP_075665799.1 or WP_077197873.1 or WP_077198504.1 | -
PUNP3: Purine-nucleoside phosphorylase (Guanosine) | Guanosine + Phosphate ⇌ Guanine + Alpha-D-Ribose 1-phosphate | cytosol | 2.4.2.15 | WP_077198205.1 or WP_077198668.1 | -
ADPT: Adenine phosphoribosyltransferase | Adenine + 5-Phospho-alpha-D-ribose 1-diphosphate → AMP + Diphosphate | cytosol | 2.4.2.8 | WP_075665179.1 | -
XAND: Xanthine dehydrogenase | H2O + NAD+ + Xanthine → H+ + NADH + Urate | cytosol | 1.17.1.4 | WP_075666338.1 or WP_077197675.1 or (WP_075666341.1 and WP_077197675.1) or (WP_075666340.1 and WP_075666341.1 and WP_077197675.1) | -
XPPT: Xanthine phosphoribosyltransferase | 5-Phospho-alpha-D-ribose 1-diphosphate + Xanthine → Diphosphate + Xanthosine 5'-phosphate | cytosol | 2.4.2.8 | WP_077198690.1 | -
NTD10: 5'-nucleotidase (XMP) | H2O + Xanthosine 5'-phosphate → Phosphate + Xanthosine | cytosol | 3.1.3.5 | WP_075665799.1 or WP_077197873.1 or WP_077198504.1 | -
CMPN: CMP nucleosidase | CMP + H2O → Cytosine + Alpha-D-Ribose 5-phosphate | cytosol | 3.2.2.10 | - | -
CYTK1: Cytidylate kinase (CMP) | ATP + CMP ⇌ ADP + CDP | cytosol | 2.7.4.25 | WP_077198766.1 | -
NDPK3: Nucleoside-diphosphate kinase (ATP:CDP) | ATP + CDP ⇌ ADP + CTP | cytosol | 2.7.4.6 | WP_077198041.1 | -
NTP5: Nucleoside-triphosphatase (CTP) | CTP + H2O → CDP + H+ + Phosphate | cytosol | 3.6.1.5 | WP_077197900.1 or WP_077198653.1 | -
RNDR3: Ribonucleoside-diphosphate reductase (CDP) | CDP + Reduced thioredoxin → DCDP + H2O + Oxidized thioredoxin | cytosol | 1.17.4.1 | WP_075665672.1 | -
CYTK2: Cytidylate kinase (dCMP) | ATP + DCMP ⇌ ADP + DCDP | cytosol | 2.7.4.25 | WP_077198766.1 | -
NDPK7: Nucleoside-diphosphate kinase (ATP:dCDP) | ATP + DCDP ⇌ ADP + DCTP | cytosol | 2.7.4.6 | WP_077198041.1 | -
NTPP3: Nucleoside triphosphate pyrophosphorylase (dctp) | DCTP + H2O → DCMP + H+ + Diphosphate | cytosol | 3.6.1.65 | WP_077198660.1 | -
NTD3: 5'-nucleotidase (dCMP) | DCMP + H2O → Deoxycytidine + Phosphate | cytosol | 3.1.3.89 | WP_075665799.1 or WP_077198504.1 | -
DCYTD: Deoxycytidine deaminase | Deoxycytidine + H+ + H2O → Deoxyuridine + Ammonium | cytosol | 3.5.4.5 | WP_075666460.1 | -
DURIK1: Deoxyuridine kinase (ATP:Deoxyuridine) | ATP + Deoxyuridine → ADP + DUMP + H+ | cytosol | 2.7.1.21 | WP_077198503.1 | -
NTD1: 5'-nucleotidase (dUMP) | DUMP + H2O → Deoxyuridine + Phosphate | cytosol | 3.1.3.89 | WP_075665799.1 or WP_075666086.1 or WP_077198504.1 | -
URIDK2r: Uridylate kinase (dUMP) | ATP + DUMP ⇌ ADP + DUDP | cytosol | 2.7.4.9 | WP_075665607.1 or WP_077198766.1 | -
NDPK6: Nucleoside-diphosphate kinase (ATP:dUDP) | ATP + DUDP ⇌ ADP + DUTP | cytosol | 2.7.4.6 | WP_077198041.1 | -
DUTPDP: DUTP diphosphatase | DUTP + H2O → DUMP + H+ + Diphosphate | cytosol | 3.6.1.23 | WP_077198660.1 | -
NTPP4: Nucleoside triphosphate pyrophosphorylase (ctp) | CTP + H2O → CMP + H+ + Diphosphate | cytosol | 3.6.1.8 | WP_077198660.1 | -
RNTR3: Ribonucleoside triphosphate reductase  CTP | CTP + Reduced thioredoxin → DCTP + H2O + Oxidized thioredoxin | cytosol | 1.17.4.2 | WP_077198071.1 | -
DGUNC: Diguanylate cyclase | 2 GTP → 2 Diphosphate + Cyclic diguanosine monophosphate | cytosol | - | WP_075665923.1 or WP_075666468.1 or WP_077197739.1 or WP_077197939.1 or WP_077197990.1 or WP_077198093.1 or WP_077198235.1 or WP_077198274.1 or WP_077198398.1 or WP_077198669.1 or WP_077198778.1 or WP_077287595.1 or WP_084758747.1 | -
DURADx: Dihydrouracil dehydrogenase (NAD) | 5,6-dihydrouracil + NAD+ ⇌ H+ + NADH + Uracil | cytosol | 1.3.1.1 | - | -
UPPRT: Uracil phosphoribosyltransferase | 5-Phospho-alpha-D-ribose 1-diphosphate + Uracil → Diphosphate + UMP | cytosol | 2.4.2.9 | WP_075666400.1 or WP_077198641.1 | -
NTD2: 5'-nucleotidase (UMP) | H2O + UMP → Phosphate + Uridine | cytosol | 3.1.3.5 | WP_075665799.1 or WP_075666086.1 or WP_077197873.1 or WP_077198504.1 | -
URIK1: Uridine kinase  ATPUridine | ATP + Uridine → ADP + H+ + UMP | cytosol | 2.7.1.48 | WP_077197690.1 or WP_077198596.1 | -
UMPK: UMP kinase | ATP + UMP ⇌ ADP + UDP | cytosol | 2.7.4.4 | WP_075665607.1 or WP_077198766.1 | -
URIK2: Uridine kinase (GTP:Uridine) | GTP + Uridine → GDP + H+ + UMP | cytosol | 2.7.1.48 | WP_077197690.1 or WP_077198596.1 | -
GTPHs: GTP amine hydrolysis (spontaneous) | GTP + H+ + H2O → Ammonium + XTP | cytosol | - | none (spontaneous) | -
NTPP11: Nucleoside triphosphate pyrophosphorylase (xtp) | H2O + XTP → H+ + Diphosphate + Xanthosine 5'-phosphate | cytosol | 3.6.1.66 | WP_077197900.1 | -
LDGUNPD: Linear diguanylate phosphodiesterase | H2O + 5-Phosphoguanylyl(3->5)guanosine → 2 GMP + H+ | cytosol | - | - | -
NDPK1: Nucleoside-diphosphate kinase (ATP:GDP) | ATP + GDP ⇌ ADP + GTP | cytosol | 2.7.4.6 | WP_077198041.1 | -
NDPK2: Nucleoside-diphosphate kinase (ATP:UDP) | ATP + UDP ⇌ ADP + UTP | cytosol | 2.7.4.6 | WP_077198041.1 | -
NTPP8: Nucleoside triphosphate pyrophosphorylase (utp) | H2O + UTP → H+ + Diphosphate + UMP | cytosol | 3.6.1.8 | WP_077198660.1 | -
RNTR4: Ribonucleoside triphosphate reductase  UTP | Reduced thioredoxin + UTP → DUTP + H2O + Oxidized thioredoxin | cytosol | 1.17.4.2 | WP_077198071.1 | -
NNATr: Nicotinate-nucleotide adenylyltransferase | ATP + H+ + Nicotinate D-ribonucleotide ⇌ Deamino-NAD+ + Diphosphate | cytosol | 2.7.7.18 | WP_075665623.1 | -
NTD4: 5'-nucleotidase (CMP) | CMP + H2O → Cytidine + Phosphate | cytosol | 3.1.3.91 | WP_075665799.1 or WP_077197873.1 or WP_077198504.1 | -
CYTD: Cytidine deaminase | Cytidine + H+ + H2O → Ammonium + Uridine | cytosol | 3.5.4.5 | WP_075666460.1 | -
CYTDK1: ATP:cytidine 5'-phosphotransferase | ATP + Cytidine → ADP + CMP + H+ | cytosol | 2.7.1.48 | WP_077198596.1 | -
CYTDK2: Cytidine kinase (GTP) | Cytidine + GTP → CMP + GDP + H+ | cytosol | 2.7.1.48 | WP_077197690.1 or WP_077198596.1 | -
NTD7: 5'-nucleotidase (AMP) | AMP + H2O → Adenosine + Phosphate | cytosol | 3.1.3.5 | WP_075665799.1 or WP_077197873.1 or WP_077198504.1 | -
ADA: Adenosine deaminase | Adenosine + H+ + H2O → Inosine + Ammonium | cytosol | 3.5.4.4 | WP_077198717.1 | -
NTP3: Nucleoside-triphosphatase (GTP) | GTP + H2O → GDP + H+ + Phosphate | cytosol | 3.6.5.6 | WP_077197900.1 or WP_077198653.1 | -
NTPP2: Nucleoside triphosphate pyrophosphorylase (gtp) | GTP + H2O → GMP + H+ + Diphosphate | cytosol | 3.6.1.8 | WP_077198660.1 | -
NTPP6: Nucleoside triphosphate pyrophosphorylase (atp) | ATP + H2O → AMP + H+ + Diphosphate | cytosol | 3.6.1.8 | WP_077198660.1 | -
NTPTP2: Nucleoside triphosphate tripolyhydrolase | GTP + H2O → Guanosine + Inorganic triphosphate | cytosol | - | WP_077198597.1 | -
RNDR1: Ribonucleoside-diphosphate reductase (ADP) | ADP + Reduced thioredoxin → DADP + H2O + Oxidized thioredoxin | cytosol | 1.17.4.1 | WP_075665672.1 | -
DADK: Deoxyadenylate kinase | ATP + DAMP ⇌ ADP + DADP | cytosol | 2.7.4.3 | WP_077198638.1 | -
NDPK8: Nucleoside-diphosphate kinase (ATP:dADP) | ATP + DADP ⇌ ADP + DATP | cytosol | 2.7.4.6 | WP_077198041.1 | -
NTPP5: Nucleoside triphosphate pyrophosphorylase (datp) | DATP + H2O → DAMP + H+ + Diphosphate | cytosol | 3.6.1.19 | WP_077198660.1 | -
NTD6: 5'-nucleotidase (dAMP) | DAMP + H2O → Deoxyadenosine + Phosphate | cytosol | 3.1.3.89 | WP_075665799.1 or WP_077198504.1 | -
DADA: Deoxyadenosine deaminase | Deoxyadenosine + H+ + H2O → Deoxyinosine + Ammonium | cytosol | 3.5.4.4 | - | -
RNDR2: Ribonucleoside-diphosphate reductase (GDP) | GDP + Reduced thioredoxin → DGDP + H2O + Oxidized thioredoxin | cytosol | 1.17.4.1 | WP_075665672.1 | -
NDPK5: Nucleoside-diphosphate kinase (ATP:dGDP) | ATP + DGDP ⇌ ADP + DGTP | cytosol | 2.7.4.6 | WP_077198041.1 | -
NTPP1: Nucleoside triphosphate pyrophosphorylase (dgtp) | DGTP + H2O → DGMP + H+ + Diphosphate | cytosol | 3.6.1.19 | WP_077198660.1 | -
NTD8: 5'-nucleotidase (dGMP) | DGMP + H2O → Deoxyguanosine + Phosphate | cytosol | 3.1.3.89 | WP_075665799.1 or WP_077198504.1 | -
NTPTP1: Nucleoside triphosphate tripolyhydrolase | DGTP + H2O → Deoxyguanosine + Inorganic triphosphate | cytosol | 3.1.5.1 | WP_077198597.1 | -
RNDR2b: Ribonucleoside-diphosphate reductase (GDP) (glutaredoxin) | GDP + Glutaredoxin (reduced) → DGDP + Glutaredoxin (oxidized) + H2O | cytosol | - | - | -
RNDR4: Ribonucleoside-diphosphate reductase (UDP) | Reduced thioredoxin + UDP → DUDP + H2O + Oxidized thioredoxin | cytosol | 1.17.4.1 | WP_075665672.1 | -
RNTR1: Ribonucleoside triphosphate reductase  ATP | ATP + Reduced thioredoxin → DATP + H2O + Oxidized thioredoxin | cytosol | 1.17.4.2 | WP_077198071.1 | -
RNTR2: Ribonucleoside triphosphate reductase  GTP | GTP + Reduced thioredoxin → DGTP + H2O + Oxidized thioredoxin | cytosol | 1.17.4.2 | WP_077198071.1 | -
DTMPK: DTMP kinase | ATP + DTMP ⇌ ADP + DTDP | cytosol | 2.7.4.9 | WP_077198335.1 | -
NDPK4: Nucleoside-diphosphate kinase (ATP:dTDP) | ATP + DTDP ⇌ ADP + DTTP | cytosol | 2.7.4.6 | WP_077198041.1 | -
NTPP7: Nucleoside triphosphate pyrophosphorylase (dttp) | DTTP + H2O → DTMP + H+ + Diphosphate | cytosol | 3.6.1.19 | WP_077198660.1 | -
NTD5: 5'-nucleotidase (dTMP) | DTMP + H2O → Phosphate + Thymidine | cytosol | 3.1.3.89 | WP_075665799.1 or WP_075666086.1 or WP_077198504.1 | -
TMDK1: Thymidine kinase (ATP:thymidine) | ATP + Thymidine → ADP + DTMP + H+ | cytosol | 2.7.1.21 | WP_077198503.1 | -